One subsystem of Vibrio-natriegens-ATCC_14048-LB (27410/27410-2020-group-project-group-7_vibrio-natriegens), a genome-scale metabolic model of Vibrio natriegens NBRC 15636 = ATCC 14048 = DSM 759: 22 reactions and 28 genes.
The model file names no subsystems; reactions are grouped by the subsystem or pathway that their identifiers have in BiGG, VMH, KEGG or MetaCyc, so a group may be only a fragment of its pathway.

reaction | equation | compartment | EC | gene rule | PMID
3-deoxy-D-arabino-heptulosonate 7-phosphate synthetase | D-Erythrose 4-phosphate + H2O + Phosphoenolpyruvate => 2-Dehydro-3-deoxy-D-arabino-heptonate 7-phosphate + Phosphate | cytosol | 2.5.1.54 | WP_014233807.1 or WP_020333311.1 or WP_020335936.1 | -
3-dehydroquinate synthase | 2-Dehydro-3-deoxy-D-arabino-heptonate 7-phosphate => 3-Dehydroquinate + Phosphate | cytosol | 4.2.3.4 | WP_020334612.1 | -
3-dehydroquinate dehydratase, irreversible | 3-Dehydroquinate => 3-Dehydroshikimate + H2O | cytosol | 4.2.1.10 | WP_014233259.1 or WP_020334239.1 | -
Shikimate dehydrogenase | 3-Dehydroshikimate + H+ + Nicotinamide adenine dinucleotide phosphate - reduced <=> Nicotinamide adenine dinucleotide phosphate + Shikimate | cytosol | 1.1.1.282 | WP_020333538.1 | -
Shikimate kinase | ATP + Shikimate => ADP + H+ + Shikimate 5-phosphate | cytosol | 2.7.1.71 | WP_014233147.1 | -
3-phosphoshikimate 1-carboxyvinyltransferase | Phosphoenolpyruvate + Shikimate 5-phosphate <=> 5-O-(1-Carboxyvinyl)-3-phosphoshikimate + Phosphate | cytosol | 2.5.1.19 | WP_014231325.1 | -
Chorismate synthase | 5-O-(1-Carboxyvinyl)-3-phosphoshikimate => Chorismate + Phosphate | cytosol | 4.2.3.5 | WP_014232622.1 | -
Anthranilate synthase | Chorismate + L-Glutamine => Anthranilate + L-Glutamate + H+ + Pyruvate | cytosol | 4.1.3.27 | WP_014233193.1 or WP_020334221.1 or WP_020335571.1 or (WP_020335570.1 and WP_020335571.1) | -
Anthranilate phosphoribosyltransferase | Anthranilate + 5-Phospho-alpha-D-ribose 1-diphosphate => Diphosphate + N-(5-Phospho-D-ribosyl)anthranilate | cytosol | 2.4.2.18 | WP_020334956.1 or WP_020335571.1 | -
Phosphoribosylanthranilate isomerase (irreversible) | N-(5-Phospho-D-ribosyl)anthranilate => 1-(2-Carboxyphenylamino)-1-deoxy-D-ribulose 5-phosphate | cytosol | 5.3.1.24 | WP_020335572.1 | -
Indole-3-glycerol-phosphate synthase | 1-(2-Carboxyphenylamino)-1-deoxy-D-ribulose 5-phosphate + H+ => C'-(3-Indolyl)-glycerol 3-phosphate + CO2 + H2O | cytosol | 4.1.1.48 | WP_020335572.1 | -
Tryptophan synthase (indoleglycerol phosphate) | C'-(3-Indolyl)-glycerol 3-phosphate + L-Serine => Glyceraldehyde 3-phosphate + H2O + L-Tryptophan | cytosol | 4.2.1.20 | WP_020335269.1 or (WP_014232411.1 and WP_020335573.1) | -
Tryptophanase (L-tryptophan) | H2O + L-Tryptophan <=> Indole + Ammonium + Pyruvate | cytosol | 4.1.99.1 | WP_020333497.1 | -
Tryptophan synthase (indole) | Indole + L-Serine => H2O + L-Tryptophan | cytosol | 4.2.1.20 | WP_020335269.1 or (WP_014232411.1 and WP_020335573.1) | -
Tryptophan synthase (indoleglycerol phosphate) | C'-(3-Indolyl)-glycerol 3-phosphate => Glyceraldehyde 3-phosphate + Indole | cytosol | 4.2.1.20 | WP_020335269.1 or (WP_014232411.1 and WP_020335573.1) | -
Phenylalanine transaminase | 2-Oxoglutarate + L-Phenylalanine <=> L-Glutamate + Phenylpyruvate | cytosol | 2.6.1.9 | WP_014232358.1 or WP_020335346.1 or WP_024372629.1 or WP_024372863.1 or WP_031334744.1 | -
Tyrosine transaminase | 2-Oxoglutarate + L-Tyrosine <=> 3-(4-Hydroxyphenyl)pyruvate + L-Glutamate | cytosol | 2.6.1.1, 2.6.1.5, 2.6.1.57 | WP_014232358.1 or WP_024372863.1 or WP_031334744.1 | -
Indolepyruvate ferredoxin oxidoreductase (hydroxyphenylpyvurate) | 3-(4-Hydroxyphenyl)pyruvate + Coenzyme A + Ferredoxin (oxidized form 4:2) <=> CO2 + H+ + 4 Hydroxyphenylacetyl CoA C29H42N7O18P3S + Ferredoxin (reduced form 4:2) | cytosol | - | WP_014231265.1 | -
Indolepyruvate ferredoxin oxidoreductase (phenylpyvurate) | Coenzyme A + Phenylpyruvate + Ferredoxin (oxidized form 4:2) <=> CO2 + H+ + Phenylacetyl-CoA + Ferredoxin (reduced form 4:2) | cytosol | - | WP_014231265.1 | -
Chorismate mutase | Chorismate => Prephenate | cytosol | 5.4.99.5 | WP_014230880.1 or WP_020335942.1 | -
Prephenate dehydrogenase | Nicotinamide adenine dinucleotide + Prephenate => 3-(4-Hydroxyphenyl)pyruvate + CO2 + Nicotinamide adenine dinucleotide - reduced | cytosol | 1.3.1.12 | WP_014230880.1 | -
Prephenate dehydratase | H+ + Prephenate => CO2 + H2O + Phenylpyruvate | cytosol | 4.2.1.91 | WP_020335942.1 | -

Subsystem: Tyrosine, Tryptophan, and Phenylalanine Metabolism